Target: Ccdc88b
Organism: Rattus norvegicus (translated from human by orthology)
Identifier: D3ZTC4

Regulation collected from pathway and interaction resources:
1. Binding partners, no direction known: Plekha5 [SPIKE; PMID 20936779]; Q6MG87 [HPRD, SPIKE; PMID 14667819, 17145710]